Pentose phosphate pathway in Bacillus xerothermodurans ATCC 27380
Subsystem of EMBL GEMs Bacillus xerothermodurans ATCC 27380, a genome-scale metabolic model of Bacillus xerothermodurans ATCC 27380. It holds 12 reactions and 13 genes.
The model file names no subsystems; reactions are grouped by the subsystem or pathway that their identifiers have in BiGG, VMH, KEGG or MetaCyc, so a group may be only a fragment of its pathway.

1. 2-dehydro-3-deoxy-phosphogluconate aldolase (EDA), EC 4.1.2.55
   2-Dehydro-3-deoxy-D-gluconate 6-phosphate -> Glyceraldehyde 3-phosphate + Pyruvate  (cytosol)
   Genes: WP_089199871.1 or WP_089200223.1

2. Transaldolase (TALA), EC 2.2.1.2
   Glyceraldehyde 3-phosphate + Sedoheptulose 7-phosphate <-> D-Erythrose 4-phosphate + D-Fructose 6-phosphate  (cytosol)
   Genes: WP_089200020.1 or WP_089200048.1

3. Sedoheptulose 1,7-bisphosphate D-glyceraldehyde-3-phosphate-lyase (FBA3), EC 4.1.2.13
   Sedoheptulose 1,7-bisphosphate <-> Dihydroxyacetone phosphate + D-Erythrose 4-phosphate  (cytosol)

4. Transketolase (TKT2), EC 2.2.1.1
   D-Erythrose 4-phosphate + D-Xylulose 5-phosphate <-> D-Fructose 6-phosphate + Glyceraldehyde 3-phosphate  (cytosol)
   Genes: WP_089200169.1

5. Transketolase (TKT1), EC 2.2.1.1
   Alpha-D-Ribose 5-phosphate + D-Xylulose 5-phosphate <-> Glyceraldehyde 3-phosphate + Sedoheptulose 7-phosphate  (cytosol)
   Genes: WP_089200169.1

6. Phosphofructokinase (s7p) (PFK_3), EC 2.7.1.11
   ATP + Sedoheptulose 7-phosphate -> ADP + H+ + Sedoheptulose 1,7-bisphosphate  (cytosol)
   Genes: WP_089199830.1

7. Glucose 6-phosphate dehydrogenase (G6PDH2r), EC 1.1.1.49
   D-Glucose 6-phosphate + NADP+ <-> 6-phospho-D-glucono-1,5-lactone + H+ + NADPH  (cytosol)
   Genes: WP_089199397.1

8. 6-phosphogluconolactonase (PGL), EC 3.1.1.31
   6-phospho-D-glucono-1,5-lactone + H2O -> 6-Phospho-D-gluconate + H+  (cytosol)
   Genes: WP_089199434.1

9. Phosphogluconate dehydrogenase (GND), EC 1.1.1.44
   6-Phospho-D-gluconate + NADP+ -> CO2 + NADPH + D-Ribulose 5-phosphate  (cytosol)
   Genes: WP_089198339.1

10. Ribulose 5-phosphate 3-epimerase (RPE), EC 5.1.3.1
   D-Ribulose 5-phosphate <-> D-Xylulose 5-phosphate  (cytosol)
   Genes: WP_089198289.1

11. Ribose-5-phosphate isomerase (RPI), EC 5.3.1.6
   Alpha-D-Ribose 5-phosphate <-> D-Ribulose 5-phosphate  (cytosol)
   Genes: WP_089198836.1 or WP_089201504.1

12. Glucose 6 phosphate isomerase (G6PI), EC 5.3.1.9
   D-Glucose 6-phosphate <-> Beta D glucose 6 phosphate  (cytosol)
   Genes: WP_089200167.1